A KEGG organism pathway
Organism: Malania oleifera (Eukaryotes > Plants > Eudicots > Ximeniaceae)
Genes are placed on KEGG's reference pathway by orthology. The organism may not use every step.

[Genes]
  131152329: ISWI chromatin-remodeling complex ATPase CHR11 isoform X1 [K11654; EC 5.6.2.-]
  131148624: DNA polymerase II subunit B4 [K02326; EC 2.7.7.7]
  131156645: WD-40 repeat-containing protein MSI2-like [K10752]
  131157558: WD-40 repeat-containing protein MSI1 [K10752]
  131158216: WD-40 repeat-containing protein MSI4 [K10752]
  131164917: WD-40 repeat-containing protein MSI4-like [K10752]
  131149042: helicase protein MOM1 isoform X1 [K11643; EC 5.6.2.-]
  131151762: CHD3-type chromatin-remodeling factor PICKLE-like [K11643; EC 5.6.2.-]
  131146268: histone deacetylase 6-like [K06067; EC 3.5.1.98]
  131147984: histone deacetylase 9 isoform X1 [K06067; EC 3.5.1.98]
  131150265: histone deacetylase 19 [K06067; EC 3.5.1.98]
  131166870: ATP-dependent helicase BRM [K11647; EC 5.6.2.-]
  131155730: chromatin structure-remodeling complex protein BSH isoform X1 [K11648]
  131156750: SWI/SNF complex subunit SWI3D [K11649]
  131160708: SWI/SNF complex subunit SWI3A isoform X1 [K11649]
  131162102: SWI/SNF complex subunit SWI3C isoform X1 [K11649]
  131162958: SWI/SNF complex subunit SWI3B isoform X1 [K11649]
  131160554: SWI/SNF complex component SNF12 homolog isoform X1 [K11650]
  131168263: SWI/SNF complex component SNF12 homolog [K11650]
  131158503: actin-related protein 4 [K11340]
  131156366: uncharacterized protein LOC131156366 [K22184]
  131160515: uncharacterized protein LOC131160515 [K22184]
  131162213: uncharacterized protein LOC131162213 [K22184]
  131163940: uncharacterized protein LOC131163940 [K22184]
  131168133: chromatin-remodeling ATPase INO80 [K11665; EC 5.6.2.-]
  131144156: protein EIN6 ENHANCER [K11667]
  131149200: uncharacterized protein LOC131149200 [K11671]
  131159900: uncharacterized protein LOC131159900 [K11671]
  131165242: ubiquitin carboxyl-terminal hydrolase 2 isoform X1 [K05610; EC 3.4.19.12]
  131149821: ruvB-like protein 1 [K04499; EC 5.6.2.4]
  131164975: uncharacterized protein LOC131164975 [K11338; EC 5.6.2.3]
  131165299: actin-related protein 5 isoform X1 [K11672]
  131152171: actin-related protein 9 [K11673]
  131151872: SWR1-complex protein 4 isoform X1 [K11324]
  131152769: LOW QUALITY PROTEIN: transcription initiation factor TFIID subunit 14b [K11341]
  131156418: transcription initiation factor TFIID subunit 14b-like [K11341]
  131158319: SWR1 complex subunit 2 isoform X1 [K11664]
  131145061: probable histone H2A.1 [K11251]
  131149564: histone H2A [K11251]
  131151446: probable histone H2A variant 2 [K11251]
  131152914: histone H2AX-like [K11251]
  131153285: probable histone H2A.3 [K11251]
  131154234: probable histone H2A.5 [K11251]
  131155442: histone H2AX [K11251]
  131155562: histone H2AX-like [K11251]
  131155754: probable histone H2A variant 3 [K11251]
  131158339: probable histone H2A variant 3 [K11251]
  131159167: histone H2A [K11251]
  131157339: actin-related protein 6 [K11662]
  131149505: SWR1 complex subunit 6 [K11663]
  131161293: transcription-associated protein 1-like isoform X1 [K08874]
  131143483: protein MRG1 isoform X1 [K11339]
  131162068: protein MRG1-like isoform X1 [K11339]
  131164181: enhancer of polycomb-like protein 1 isoform X1 [K11322]
  131150686: chromatin modification-related protein eaf6-like isoform X1 [K11344]
  131156161: uncharacterized protein LOC131156161 isoform X1 [K11344]

This pathway is ATP-dependent chromatin remodeling - Malania oleifera.
KEGG pathway mof03082
Class: Genetic Information Processing > Chromosome
